Organism: Micromonospora halophytica. Proteins placed by automatic annotation (unreviewed entries).

Sub-pathway: CDP-diacylglycerol from sn-glycerol 3-phosphate
Step 3 of 3: phosphatidate cytidylyltransferase (EC 2.7.7.41). Genes: GA0070560_111160 (A0A1C5II94)
  a 1,2-diacyl-sn-glycero-3-phosphate + CTP + H(+) = a CDP-1,2-diacyl-sn-glycerol + diphosphate [RHEA:16229]

Pathway: CDP-diacylglycerol biosynthesis (phospholipid metabolism) in Micromonospora halophytica.
